Cysteine biosynthesis in Streptococcus pneumoniae TIGR4 ATCC BAA-334

Genome GCF_000006885.1 (Bacilli); 2 of 8 orthologous groups present.

- CysE, Serine acetyltransferase (COG1045; EC 2.3.1.30): SP_RS02915 (WP_000539991.1, 205 aa)
- CysK, Cysteine synthase (COG0031; EC 2.5.1.47): SP_RS11285 (WP_000029866.1, 306 aa)
Not found in this genome: CysN (COG2895), MET3 (COG2046), CysC (COG0529), CysH (COG0175), CysJ (COG0369), CysI (COG0155)
